Gluconeogenesis in Zymomonas mobilis subsp. mobilis ATCC 10988

Class: Carbohydrate biosynthesis. Proteins placed by automatic annotation (unreviewed entries).

Member: glucose-6-phosphate isomerase (EC 5.3.1.9). Genes: pgi (Zmob_0122, A0A0H3FW23)
  alpha-D-glucose 6-phosphate = beta-D-fructose 6-phosphate [RHEA:11816]
Member: triose-phosphate isomerase (EC 5.3.1.1). Genes: tpiA (Zmob_0994, A0A0H3G2A3)
  D-glyceraldehyde 3-phosphate = dihydroxyacetone phosphate [RHEA:18585]
